superpathway of polyamine biosynthesis

Organism: Olea europaea var. sylvestris
Source: Oeuropaea_sylvestrisCyc enzyme list, placed on PMN pathways by enzyme name (computationally predicted pathway/genome database)

Identifier: PWYQT-94
Pathway class: Amide, Amidine, Amine, and Polyamine Biosynthesis
Sub-pathways: spermine biosynthesis; spermidine biosynthesis I
Linked pathways: L-arginine -> urea cycle -> L-arginine biosynthesis II (acetyl cycle)
Evidence in the reference record: computational

Summary (from the reference record of this pathway):
General Information: The polyamines (the most common of which are putrescine, spermidine and spermine) are a group of positively charged organic polycations that are involved in many biological processes, including binding to nucleic acids, stabilizing membranes, and stimulating several enzymes. In plants, polyamines have been involved in senescence and morphogenesis [PMID 11537482]. Their specific molecular functions in vivo are however not yet fully understood. putrescine and spermidine are found in all life forms, and spermine is found mostly in eukaryotes. putrescine is formed from L-arginine by arginine decarboxylase (ADC) (this pathway or, putatively, via putrescine biosynthesis I). [Note: putrescine can also be formed directly from L-ornithine by ornithine decarboxylase (ODC; EC 4.1.1.7). However, it has been shown in the literature that Arabidopsis thaliana most likely lacks enzymes catalyzing reaction EC 4.1.1.17 [PMID 11576438] (but is present in other plant species).] There are two flavors of the ADC pathway. In both cases L-arginine is first converted to agmatine by a biosynthetic arginine decarboxylase. However, in enterobacteria and mycobacteria agmatine is converted directly to putrescine by the enzyme agmatinase (this pathway), while in higher plants, Pseudomonas spp., Aeromonas spp., and lactic bacteria, agmatine is first hydrolyzed by agmatine deiminase into N-carbamoylputrescine and ammonia, and putrescine is formed by removal of the ureido group from N-carbamoylputrescine by the enzyme N-carbamoylputrescine amidohydrolase (this pathway). spermidine and spermine are formed by the addition of a propylamine moiety to putrescine and spermidine, catalyzed by aminopropyltransferases termed spermidine and spermine synthase, respectively. The propylamine group is transferred from S-adenosyl 3-(methylthio)propylamine, which is produced by the action of the pyruvoyl-containing enzyme adenosylmethionine decarboxylase. The other product of the aminopropyltransferase reaction is S-methyl-5'-thioadenosine (MTA), which is recycled back to L-methionine. Although, in Arabidopsis, several enzyme have been predicted to have agmanitase activity, allowing the direct conversion of agmatine into putrescine, their activity remains to be confirmed.

Reaction steps:
1. H2O + agmatine => ammonium + N-carbamoylputrescine (EC 3.5.3.12; AGMATINE-DEIMINASE-RXN)
   enzyme: agmatine deaminase, encoded by Oeu058039.1
2. 2 H+ + N-carbamoylputrescine + H2O => putrescine + CO2 + ammonium (EC 3.5.1.53; N-CARBAMOYLPUTRESCINE-AMIDASE-RXN)
   enzyme: N-carbamoylputrescine amidohydrolase, encoded by Oeu002370.1, Oeu035434.1
[spermidine biosynthesis I]
3. S-adenosyl-L-methionine + H+ => S-adenosyl 3-(methylsulfanyl)propylamine + CO2 (EC 4.1.1.50; SAMDECARB-RXN)
   enzyme: S-adenosylmethionine decarboxylase, encoded by Oeu032697.1, Oeu032698.1, Oeu055838.1, Oeu055839.1, Oeu041853.1, Oeu032859.2, Oeu049337.1, Oeu045628.1, Oeu054563.1, Oeu024759.1, Oeu031859.1, Oeu031387.1, Oeu059111.3
4. putrescine + S-adenosyl 3-(methylsulfanyl)propylamine => H+ + spermidine + S-methyl-5'-thioadenosine (EC 2.5.1.16; SPERMIDINESYN-RXN)
   enzyme: spermidine synthase, encoded by Oeu001676.1, Oeu028911.1
[spermine biosynthesis]
5. spermidine + S-adenosyl 3-(methylsulfanyl)propylamine => H+ + spermine + S-methyl-5'-thioadenosine (EC 2.5.1.22; SPERMINE-SYNTHASE-RXN)
   enzyme: spermine synthase, encoded by Oeu036105.1, Oeu037103.2
   follows step 3

Genes (20): Oeu058039.1, Oeu002370.1, Oeu035434.1, Oeu032697.1, Oeu032698.1, Oeu055838.1, Oeu055839.1, Oeu041853.1, Oeu032859.2, Oeu049337.1, Oeu045628.1, Oeu054563.1, Oeu024759.1, Oeu031859.1, Oeu031387.1, Oeu059111.3, Oeu001676.1, Oeu028911.1, Oeu036105.1, Oeu037103.2
